Pathway: methylenetetrahydrofolate reductase deficiency pathway
Species: Sus scrofa
Database: Rat Genome Database Pathway Ontology annotations
Description: A rather common condition resulting from alterations in folate metabolism and due to defects in methylenetetrahydrofolate reductase (MTHFR) gene.
Identifier: PW:0002343
Parent terms: is a homocystinuria pathway; is a muscle spasticity disorder pathway
Evidence codes: ISO sequence orthology

Genes annotated directly: ISO from SMPDB (19):
SHMT1, MARS1, MTFMT, MTAP, MAT2B, BHMT, CTH, CHDH, IL4I1, DNMT1, SRM, AMD1, MSRB3, MSRB2, CBS, AHCY, MTR, MAT2A, MTHFR
